Cell wall organisation > pectin > rhamnogalacturonan I > modification and degradation > beta-galactosidase (BGAL)
Zea mays, MapMan bin assignment (PLAZA 5.0)

Identifier: 21.3.2.2.3
Parent bin: Cell wall organisation > pectin > rhamnogalacturonan I > modification and degradation

Genes assigned to this bin (14):
LOC100191631, LOC100194296, LOC100272556, LOC100274607, LOC100279948, LOC100382034, LOC100382452, LOC100383352, LOC100384558, LOC103635629, LOC103639582, LOC103654804, Zm00001eb294210, Zm00001eb294220
